EMBL GEMs Erwinia tracheiphila PSU 1: Citric Acid Cycle
Organism: Erwinia tracheiphila PSU 1
14 reactions and 21 genes.
The model file names no subsystems; reactions are grouped by the subsystem or pathway that their identifiers have in BiGG, VMH, KEGG or MetaCyc, so a group may be only a fragment of its pathway.

reaction | equation | compartment | EC | gene rule | PMID
Fumarate reductase | 2-Demethylmenaquinol 8 + Fumarate -> 2-Demethylmenaquinone 8 + Succinate | cytosol | 1.3.99.1 | WP_016190758.1 and WP_016190759.1 and WP_016190760.1 and WP_016190761.1 | -
Succinyl-CoA synthetase (ADP-forming) | ATP + Coenzyme A + Succinate <-> ADP + Phosphate + Succinyl-CoA | cytosol | 6.2.1.5 | WP_016191960.1 and WP_016191961.1 | -
Fumarase | Fumarate + H2O <-> L-Malate | cytosol | 4.2.1.2 | WP_016192613.1 or WP_016193147.1 | -
Malate dehydrogenase | L-Malate + Nicotinamide adenine dinucleotide <-> H+ + Nicotinamide adenine dinucleotide - reduced + Oxaloacetate | cytosol | 1.1.1.37 | WP_016190588.1 | -
Citrate synthase | Acetyl-CoA + H2O + Oxaloacetate -> Citrate + Coenzyme A + H+ | cytosol | 2.3.3.3 | WP_016191953.1 | -
Aconitase | Citrate <-> Isocitrate | cytosol | 4.2.1.3 | WP_016190383.1 | -
Aconitase (half-reaction B, Isocitrate hydro-lyase) | Cis-Aconitate + H2O <-> Isocitrate | cytosol | 4.2.1.3 | WP_016190383.1 | -
Isocitrate dehydrogenase (NADP) | Isocitrate + Nicotinamide adenine dinucleotide phosphate <-> 2-Oxoglutarate + CO2 + Nicotinamide adenine dinucleotide phosphate - reduced | cytosol | 1.1.1.42 | WP_016192103.1 | -
2-Oxogluterate dehydrogenase | 2-Oxoglutarate + Coenzyme A + Nicotinamide adenine dinucleotide -> CO2 + Nicotinamide adenine dinucleotide - reduced + Succinyl-CoA | cytosol | 2.3.1.61 | WP_016190993.1 and WP_016191958.1 and WP_016191959.1 | -
Aconitase (half-reaction A, Citrate hydro-lyase) | Citrate <-> Cis-Aconitate + H2O | cytosol | 4.2.1.3 | WP_016190383.1 | -
Malate dehydrogenase (ubiquinone 8 as acceptor) | L-Malate + Ubiquinone-8 -> Oxaloacetate + Ubiquinol-8 | cytosol | - | WP_016190861.1 or WP_016191277.1 | -
Malate dehydrogenase (menaquinone 8 as acceptor) | L-Malate + Menaquinone 8 -> Menaquinol 8 + Oxaloacetate | cytosol | - | WP_016190861.1 or WP_016191277.1 | -
Fumarate reductase | Fumarate + Menaquinol 8 -> Menaquinone 8 + Succinate | cytosol | - | WP_016190758.1 and WP_016190759.1 and WP_016190760.1 and WP_016190761.1 | -
Succinate dehydrogenase | Flavin adenine dinucleotide reduced + Fumarate -> Flavin adenine dinucleotide oxidized + Succinate | cytosol | 1.3.5.1 | WP_016191954.1 and WP_016191955.1 and WP_016191956.1 and WP_016191957.1 | -